Formaldehyde assimilation via RuMP pathway in Halalkalibacter akibai JCM 9157

Class: One-carbon metabolism. Proteins placed by automatic annotation (unreviewed entries).

Sub-pathway: D-fructose 6-phosphate from D-ribulose 5-phosphate and formaldehyde
Step 1 of 2: 3-hexulose-6-phosphate synthase (EC 4.1.2.43). Genes: JCM9157_3047 (W4QWA4)
  D-ribulose 5-phosphate + formaldehyde = D-arabino-hex-3-ulose 6-phosphate [RHEA:25201]
